Folate biosynthesis in Candidatus Eisenbacteria bacterium

Genome GCA_020349905.1 (Other_Bacteria); 5 of 9 orthologous groups present.

- FolE, GTP cyclohydrolase I (COG0302; EC 3.5.4.16): JSW03_10655 (UCF78521.1, 232 aa)
- FolB, Dihydroneopterin aldolase (COG1539; EC 4.1.2.25): JSW03_05015 (UCF79606.1, 120 aa)
- FolK, 7,8-dihydro-6-hydroxymethylpterin-pyrophosphokinase (COG0801; EC 2.7.6.3): JSW03_05020 (UCF79837.1, 162 aa)
- FolP, Dihydropteroate synthase (COG0294; EC 2.5.1.15): JSW03_10660 (UCF78522.1, 298 aa)
- FolC, Folylpolyglutamate synthase/Dihydrofolate synthase (COG0285; EC 6.3.2.12;EC 6.3.2.17): JSW03_05265 (UCF79650.1, 435 aa)
Not found in this genome: FolE2 (COG1469), NIF3 (COG0327), PhoA (COG1785), FolA (COG0262)
